Hippo signaling pathway - multiple species - Pyxicephalus adspersus (African bullfrog)
KEGG pathway pads04392
Organism: Pyxicephalus adspersus (African bullfrog) (Eukaryotes > Animals > Amphibians > Anura)
Projected from a reference pathway through KEGG orthologs, so not all of it need apply to this organism.
Only part of this genome's gene assignments is listed here.
Class: Environmental Information Processing > Signal transduction

Hippo signaling pathways control diverse aspects of cell proliferation, survival, and morphogenesis in eukaryotes. The core organization of these networks is conserved over a billion years of evolution, with related forms described in animals and fungi. In Drosophila and mammals, Hippo/MST co-operate with Mats/Mob1 and Salvador/WW45 to activate Warts/LATS, which negatively regulates Yorkie/YAP. Yorkie/YAP interact with Scalloped/TEAD to promote gene transcriptions and control organ size through the balance between cell proliferation and apoptosis. In C. elegans, WTS-1 YAP-1 EGL-44 axis is conserved and regulates thermotolerance and healthy lifespan. In S. cerevisiae, the LATS-related Dbf2 or Dbf20 kinase in complex with Mob1 controls mitotic exit and cytokinesis, and the Hippo/MST family of kinases, STE-20, modulates Tec1, the putative yeast TEAD ortholog.

Interactions and regulation (reference wiring, genes placed by orthology)
* Key: -> activation, -| inhibition, => induced expression, =| repressed expression, --- binding, -+- dissociation, ..> indirect effect, -/- lost interaction, ... state change.
* FAT4 -> the complex of NF2/140333954 [NF2] + FRMD6 (indirect effect)
* 140338663 [AJUBA] -| SAV1; LATS2/LATS1
* LATS2/LATS1 -| YAP1/WWTR1 (phosphorylation)
* YAP1/WWTR1 --- TEAD1/140340406 [TEAD]
* FAT4 -> NF2/140333954 [NF2] (indirect effect)
* LATS2/LATS1 -| YAP1 (phosphorylation)
* YAP1 --- TEAD1/140340406 [TEAD]
* LATS2/LATS1 -| YAP1

Genes
* MOB1A (140324707): MOB kinase activator 1 [K06685]
* MOB1B (140326613): MOB kinase activator 1 [K06685]
* LATS2 (140326436): serine/threonine-protein kinase LATS1/2 [K08791; EC 2.7.11.1]
* LATS1 (140329027): serine/threonine-protein kinase LATS1/2 [K08791; EC 2.7.11.1]
* TEAD1 (140338194): transcriptional enhancer factor [K09448]
* 140340406: transcriptional enhancer factor [K09448]
* RASSF1 (140336908): Ras association domain-containing protein 1 [K09850]
* RASSF2 (140324745): Ras association domain-containing protein 2/4 [K09851]
* 140339556: Ras association domain-containing protein 2/4 [K09851]
* RASSF6 (140326602): Ras association domain-containing protein 6 [K09854]
* FAT4 (140326840): protocadherin Fat 4 [K16669]
* 140338663: LIM domain-containing protein [K16682]
* NF2 (140333559): merlin [K16684]
* 140333954: merlin [K16684]
* SAV1 (140341850): scaffold protein salvador [K16686]
* YAP1 (140324810): transcriptional coactivator YAP1 [K16687]
* WWTR1 (140328353): WW domain-containing transcription regulator protein 1 [K16820]
* FRMD6 (140341715): FERM domain-containing protein 6 [K16822]
